A KEGG organism pathway
Organism: Serratia ficaria (Prokaryotes > Bacteria > Enterobacteria > Serratia)
Derived from the reference map by orthology, which does not show that the pathway is active here.

## Reactions
  7-Methyl-3-oxo-6-octenoyl-CoA => 5-Methylhex-4-enoyl-CoA. 7-Methyl-3-oxo-6-octenoyl-CoA + CoA <=> 5-Methylhex-4-enoyl-CoA + Acetyl-CoA (R08091, EC 2.3.1.16). Catalysed by acetyl-CoA acyltransferase: fadA (SAMEA4384070_0234), fadI (SAMEA4384070_3496).
  (2E)-5-Methylhexa-2,4-dienoyl-CoA => 3-Hydroxy-5-methylhex-4-enoyl-CoA. (2E)-5-Methylhexa-2,4-dienoyl-CoA + H2O <=> 3-Hydroxy-5-methylhex-4-enoyl-CoA (R08093, EC 4.2.1.17). Catalysed by enoyl-CoA hydratase: echA8_1 (SAMEA4384070_3127); 3-hydroxyacyl-CoA dehydrogenase / enoyl-CoA hydratase / 3-hydroxybutyryl-CoA epimerase: fadJ (SAMEA4384070_3495); 3-hydroxyacyl-CoA dehydrogenase / enoyl-CoA hydratase / 3-hydroxybutyryl-CoA epimerase / enoyl-CoA isomerase: fadB (SAMEA4384070_0235).
  3-Hydroxy-5-methylhex-4-enoyl-CoA => 5-Methyl-3-oxo-4-hexenoyl-CoA. 3-Hydroxy-5-methylhex-4-enoyl-CoA + NAD+ <=> 5-Methyl-3-oxo-4-hexenoyl-CoA + NADH + H+ (R08094, EC 1.1.1.35). Catalysed by 3-hydroxyacyl-CoA dehydrogenase / enoyl-CoA hydratase / 3-hydroxybutyryl-CoA epimerase: fadJ; 3-hydroxyacyl-CoA dehydrogenase / enoyl-CoA hydratase / 3-hydroxybutyryl-CoA epimerase / enoyl-CoA isomerase: fadB.
  5-Methyl-3-oxo-4-hexenoyl-CoA => 3-Methylcrotonyl-CoA. 5-Methyl-3-oxo-4-hexenoyl-CoA + CoA <=> 3-Methylcrotonyl-CoA + Acetyl-CoA (R08095, EC 2.3.1.16). Catalysed by acetyl-CoA acyltransferase: fadA, fadI.
  cis-2-Methyl-5-isopropylhexa-2,5-dienoyl-CoA => 3-Hydroxy-2,6-dimethyl-5-methylene-heptanoyl-CoA. cis-2-Methyl-5-isopropylhexa-2,5-dienoyl-CoA + H2O <=> 3-Hydroxy-2,6-dimethyl-5-methylene-heptanoyl-CoA (R06411, EC 4.2.1.17). Catalysed by enoyl-CoA hydratase: echA8_1; 3-hydroxyacyl-CoA dehydrogenase / enoyl-CoA hydratase / 3-hydroxybutyryl-CoA epimerase: fadJ; 3-hydroxyacyl-CoA dehydrogenase / enoyl-CoA hydratase / 3-hydroxybutyryl-CoA epimerase / enoyl-CoA isomerase: fadB.
  trans-2-Methyl-5-isopropylhexa-2,5-dienoyl-CoA => 3-Hydroxy-2,6-dimethyl-5-methylene-heptanoyl-CoA. trans-2-Methyl-5-isopropylhexa-2,5-dienoyl-CoA + H2O <=> 3-Hydroxy-2,6-dimethyl-5-methylene-heptanoyl-CoA (R06412, EC 4.2.1.17). Catalysed by enoyl-CoA hydratase: echA8_1; 3-hydroxyacyl-CoA dehydrogenase / enoyl-CoA hydratase / 3-hydroxybutyryl-CoA epimerase: fadJ; 3-hydroxyacyl-CoA dehydrogenase / enoyl-CoA hydratase / 3-hydroxybutyryl-CoA epimerase / enoyl-CoA isomerase: fadB.

Name of this pathway: Pinene, camphor and geraniol degradation - Serratia ficaria
KEGG pathway sfj00907
Class: Metabolism > Metabolism of terpenoids and polyketides
